Cell cycle organisation > DNA replication > telomere replication > telomeric dsDNA-binding protein
Pisum sativum, MapMan bin assignment (PLAZA 5.0)

Identifier: 13.2.5.3
Parent bin: Cell cycle organisation > DNA replication > telomere replication

Genes assigned to this bin (9):
- Psat5g003000
- Psat5g110680
- Psat2g040240
- Psat5g148920
- Psat6g126680
- Psat5g286760
- Psat3g138760
- Psat6g072000
- Psat4g183000
